Pyrimidine catabolism in Clostridium innocuum I46
Subsystem of AGORA2 Clostridium innocuum I46, a genome-scale metabolic model of Clostridium innocuum I46, version 2.01. It holds 11 reactions and 8 genes.

1. DCMP Deaminase, EC 3.5.4.12
   dCMP + Water + proton ⇌ dUMP + Ammonium  (cytosol)
   Genes: Clostridium_innocuum_I46__.RAST.CDS.1357 or Clostridium_innocuum_I46__.RAST.CDS.2280

2. 5-Nucleotidase (dUMP), EC 3.1.3.5, 3.1.3.89
   dUMP + Water → Deoxyuridine + hydrogenphosphate  (cytosol)
   Genes: Clostridium_innocuum_I46__.RAST.CDS.1084

3. DUTP Diphosphatase, EC 3.6.1.-, 3.6.1.23, 3.6.1.9
   dUTP + Water → dUMP + proton + Diphosphate  (cytosol)
   Genes: Clostridium_innocuum_I46__.RAST.CDS.1372

4. 5-Nucleotidase (UMP), EC 3.1.3.5
   Water + UMP → hydrogenphosphate + Uridine  (cytosol)
   Genes: Clostridium_innocuum_I46__.RAST.CDS.1084

5. Pyrimidine-Nucleoside Phosphorylase (Uracil), EC 2.4.2.2, 2.4.2.3
   hydrogenphosphate + Uridine ⇌ alpha-D-Ribose 1-phosphate + uracil  (cytosol)
   Genes: Clostridium_innocuum_I46__.RAST.CDS.1141 or (Clostridium_innocuum_I46__.RAST.CDS.1737 or Clostridium_innocuum_I46__.RAST.CDS.545)

6. pyrimidine nucleoside phosphorylase cytosine, EC 2.4.2.2
   cytosine + alpha-D-Ribose 1-phosphate ⇌ Cytidine + hydrogenphosphate  (cytosol)
   Genes: Clostridium_innocuum_I46__.RAST.CDS.1141

7. Cytidine Deaminase, EC 3.5.4.5
   Cytidine + Water + proton → Ammonium + Uridine  (cytosol)
   Genes: Clostridium_innocuum_I46__.RAST.CDS.1017

8. 5-Nucleotidase (dCMP), EC 3.1.3.5, 3.1.3.89
   dCMP + Water → Deoxycytidine + hydrogenphosphate  (cytosol)
   Genes: Clostridium_innocuum_I46__.RAST.CDS.1084

9. Deoxycytidine Deaminase, EC 3.5.4.5
   Deoxycytidine + Water + proton → Deoxyuridine + Ammonium  (cytosol)
   Genes: Clostridium_innocuum_I46__.RAST.CDS.1017

10. 5-Nucleotidase (CMP), EC 3.1.3.5, 3.1.3.91
   CMP + Water → Cytidine + hydrogenphosphate  (cytosol)
   Genes: Clostridium_innocuum_I46__.RAST.CDS.1084

11. 5-Nucleotidase (dTMP), EC 3.1.3.35, 3.1.3.5, 3.1.3.89
   dTMP + Water → hydrogenphosphate + Thymidine  (cytosol)
   Genes: Clostridium_innocuum_I46__.RAST.CDS.1084

Genes: Clostridium_innocuum_I46__.RAST.CDS.1017, Clostridium_innocuum_I46__.RAST.CDS.1357, Clostridium_innocuum_I46__.RAST.CDS.2280, Clostridium_innocuum_I46__.RAST.CDS.1372, Clostridium_innocuum_I46__.RAST.CDS.1084, Clostridium_innocuum_I46__.RAST.CDS.1141, Clostridium_innocuum_I46__.RAST.CDS.1737, Clostridium_innocuum_I46__.RAST.CDS.545